A KEGG organism pathway
Organism: Glaciimonas sp. PAMC28666 (Prokaryotes > Bacteria > Betaproteobacteria > Glaciimonas)
Projected from a reference pathway through KEGG orthologs, so not all of it need apply to this organism.

Reaction sequence 1 (genes listed for only part of it)
Step 1: 5-Phospho-alpha-D-ribose 1-diphosphate <=> 1-(5-Phospho-D-ribosyl)-ATP. 1-(5-Phospho-D-ribosyl)-ATP + Diphosphate <=> ATP + 5-Phospho-alpha-D-ribose 1-diphosphate (R01071, EC 2.4.2.17). Catalysed by ATP phosphoribosyltransferase: JQN73_06180; ATP phosphoribosyltransferase regulatory subunit: JQN73_01430.
Step 2: 1-(5-Phospho-D-ribosyl)-ATP => Phosphoribosyl-AMP. 1-(5-Phospho-D-ribosyl)-ATP + H2O <=> Phosphoribosyl-AMP + Diphosphate (R04035, EC 3.6.1.31). Catalysed by phosphoribosyl-ATP pyrophosphohydrolase: JQN73_06140.
Step 3: Phosphoribosyl-AMP => 5-(5-Phospho-D-ribosylaminoformimino)-1-(5-phosphoribosyl)-imidazole-4-carboxamide. Phosphoribosyl-AMP + H2O <=> 5-(5-Phospho-D-ribosylaminoformimino)-1-(5-phosphoribosyl)-imidazole-4-carboxamide (R04037, EC 3.5.4.19). Catalysed by phosphoribosyl-AMP cyclohydrolase: hisI (JQN73_06145).
Step 4: 5-(5-Phospho-D-ribosylaminoformimino)-1-(5-phosphoribosyl)-imidazole-4-carboxamide <=> N-(5'-Phospho-D-1'-ribulosylformimino)-5-amino-1-(5''-phospho-D-ribosyl)-4-imidazolecarboxamide (R04640, EC 5.3.1.16). Catalysed by phosphoribosylformimino-5-aminoimidazole carboxamide ribotide isomerase: hisA (JQN73_06155).
Step 5: N-(5'-Phospho-D-1'-ribulosylformimino)-5-amino-1-(5''-phospho-D-ribosyl)-4-imidazolecarboxamide => D-erythro-1-(Imidazol-4-yl)glycerol 3-phosphate. N-(5'-Phospho-D-1'-ribulosylformimino)-5-amino-1-(5''-phospho-D-ribosyl)-4-imidazolecarboxamide + L-Glutamine <=> D-erythro-1-(Imidazol-4-yl)glycerol 3-phosphate + 1-(5'-Phosphoribosyl)-5-amino-4-imidazolecarboxamide + L-Glutamate (R04558, EC 4.3.2.10). Catalysed by imidazole glycerol-phosphate synthase subunit HisF: hisF (JQN73_06150); imidazole glycerol-phosphate synthase subunit HisH: hisH (JQN73_06160).
Step 6: D-erythro-1-(Imidazol-4-yl)glycerol 3-phosphate => 3-(Imidazol-4-yl)-2-oxopropyl phosphate. D-erythro-1-(Imidazol-4-yl)glycerol 3-phosphate <=> 3-(Imidazol-4-yl)-2-oxopropyl phosphate + H2O (R03457, EC 4.2.1.19). Catalysed by imidazoleglycerol-phosphate dehydratase: hisB (JQN73_06165).
Step 7: 3-(Imidazol-4-yl)-2-oxopropyl phosphate <=> L-Histidinol phosphate. L-Histidinol phosphate + 2-Oxoglutarate <=> 3-(Imidazol-4-yl)-2-oxopropyl phosphate + L-Glutamate (R03243, EC 2.6.1.9). Catalysed by histidinol-phosphate aminotransferase: JQN73_05500, JQN73_09170.
Step 8: L-Histidinol phosphate => L-Histidinol. Reaction R03013. No gene is listed for this step.
Step 9: L-Histidinol => L-Histidinal. L-Histidinol + NAD+ <=> L-Histidinal + NADH + H+ (R03012, EC 1.1.1.23). Catalysed by histidinol dehydrogenase: hisD (JQN73_06175).
Step 10: L-Histidinal => L-Histidine. L-Histidinal + H2O + NAD+ <=> L-Histidine + NADH + H+ (R01163, EC 1.1.1.23). Catalysed by histidinol dehydrogenase: hisD.

Reaction sequence 2 (genes listed for only part of it)
Step 1: L-Histidine => Urocanate. L-Histidine <=> Urocanate + Ammonia (R01168, EC 4.3.1.3). Catalysed by histidine ammonia-lyase: JQN73_01585, hutH (JQN73_09740), JQN73_14145, JQN73_22335.
Step 2: Urocanate => 4-Imidazolone-5-propanoate. 4-Imidazolone-5-propanoate <=> Urocanate + H2O (R02914, EC 4.2.1.49). Catalysed by urocanate hydratase: JQN73_21585.
Step 3: 4-Imidazolone-5-propanoate => N-Formimino-L-glutamate. 4-Imidazolone-5-propanoate + H2O <=> N-Formimino-L-glutamate (R02288, EC 3.5.2.7). Catalysed by imidazolonepropionase: JQN73_21590.
Step 4: N-Formimino-L-glutamate => N-Formyl-L-glutamate. Reaction R02286. No gene is listed for this step.
Step 5: N-Formyl-L-glutamate => L-Glutamate. Reaction R00525. No gene is listed for this step.
Alternative to steps 4-5: N-Formimino-L-glutamate => L-Glutamate. N-Formimino-L-glutamate + H2O <=> L-Glutamate + Formamide (R02285, EC 3.5.3.8). Catalysed by formiminoglutamase: JQN73_08405.

Further reactions
L-Histidine => Hercynine. L-Histidine + 3 S-Adenosyl-L-methionine + H+ <=> Hercynine + 3 S-Adenosyl-L-homocysteine (R01169, EC 2.1.1.44). Catalysed by L-histidine Nalpha-methyltransferase: egtD (JQN73_02650).

This pathway is Histidine metabolism - Glaciimonas sp. PAMC28666.
KEGG pathway glc00340
Class: Metabolism > Amino acid metabolism

Modules complete in this genome
Histidine biosynthesis, PRPP => histidine (M00026)
Histidine degradation, histidine => N-formiminoglutamate => glutamate (M00045)
